AGORA2 Blautia luti ERR2221098: Vitamin B12 metabolism
Organism: Blautia luti ERR2221098
25 reactions and 17 genes.

1. Cobinamide adenyltransferase (CBIAT), EC 2.5.1.17
   ATP + Cobinamide + H+ <=> Adenosyl cobinamide + triphosphate(5-)  (cytosol)
   Genes: ERR2221098.contigs.RAST.CDS.3795

2. Adenosyl cobinamide kinase (ADOCBIK), EC 2.7.1.156
   Adenosyl cobinamide + ATP => Adenosyl cobinamide phosphate + ADP + H+  (cytosol)
   Genes: ERR2221098.contigs.RAST.CDS.450

3. Adenosyl cobinamide phosphate guanyltransferase (ACBIPGT), EC 2.7.1.156
   Adenosyl cobinamide phosphate + GTP + H+ => Adenosine-GDP-cobinamide + Diphosphate  (cytosol)
   Genes: ERR2221098.contigs.RAST.CDS.450

4. Adenosylcobalamin 5-phosphate synthase (ADOCBLS), EC 3.1.3.73
   Adenosine-GDP-cobinamide + N1-(alpha-D-ribosyl)-5,6-dimethylbenzimidazole => Adenosylcobalamin + GMP + H+  (cytosol)
   Genes: ERR2221098.contigs.RAST.CDS.449

5. Adenosyl cobinamide kinase (GTP) (ADOCBIK2), EC 2.7.1.156
   Adenosyl cobinamide + GTP => Adenosyl cobinamide phosphate + GDP + H+  (cytosol)
   Genes: ERR2221098.contigs.RAST.CDS.450

6. NADH cobIIalamin oxidoreductase (CBL2D), EC 1.16.1.4
   2 Cob(I)alamin + H+ + NAD+ <=> 2 Cob(II)alamin + NADH  (cytosol)
   Genes: ERR2221098.contigs.RAST.CDS.2049

7. precorrin-8X methylmutase (CPC8MM), EC 5.4.1.2
   cobalt-precorrin 8 <=> Cobyrinate  (cytosol)
   Genes: ERR2221098.contigs.RAST.CDS.1769

8. Oxygen Independent coproporphyrinogen-III oxidase (CPPPGO2), EC 1.3.99.22
   2 S-Adenosyl-L-methionine + Coproporphyrinogen III => 2 CO2 + 2 5-Deoxyadenosine + 2 L-methionine + Protoporphyrinogen IX  (cytosol)

9. cob(I)yrinic acid a,c-diamide adenosyltransferase (CYRDAAT), EC 2.5.1.17
   ATP + Cob(I)yrinate a,c diamide + H+ => Adenosyl cobyrinate diamide + triphosphate(5-)  (cytosol)
   Genes: ERR2221098.contigs.RAST.CDS.3795

10. adenosylcobyric acid synthase (glutamine-hydrolysing) (ADCYRS), EC 6.3.5.10
   Adenosyl cobyrinate diamide + 4 ATP + 4 L-glutamine + 4 H2O => adenosyl-cobyric acid + 4 ADP + 4 L-glutamate + 4 H+ + 4 phosphate  (cytosol)
   Genes: ERR2221098.contigs.RAST.CDS.1768

11. adenosylcobinamide-phosphate synthase (ADCPS1), EC 6.3.1.10
   adenosyl-cobyric acid + 1-Aminopropan-2-ol + ATP => Adenosyl cobinamide + ADP + H+ + phosphate  (cytosol)
   Genes: ERR2221098.contigs.RAST.CDS.1766

12. adenosylcobinamide-phosphate synthase (ADCPS2), EC 6.3.1.10
   adenosyl-cobyric acid + D-1-Aminopropan-2-ol O-phosphate + ATP => Adenosyl cobinamide phosphate + ADP + H+ + phosphate  (cytosol)
   Genes: ERR2221098.contigs.RAST.CDS.1766

13. precorrin-3B C17-methyltransferase (PC17M), EC 2.1.1.131
   S-Adenosyl-L-methionine + Precorrin 3B => S-Adenosyl-L-homocysteine + 3 H+ + Precorrin 4  (cytosol)
   Genes: ERR2221098.contigs.RAST.CDS.1763

14. S adenosyl L methionine precorrin 1 C methyltransferase (P1CM)
   S-Adenosyl-L-methionine + Precorrin 1 <=> S-Adenosyl-L-homocysteine + dihydrosirohydrochlorin  (cytosol)
   Genes: ERR2221098.contigs.RAST.CDS.1785 or ERR2221098.contigs.RAST.CDS.1783

15. S adenosyl L methionine uroporphyrinogen III C methyltransferase (UPP3MT3)
   S-Adenosyl-L-methionine + Uroporphyrinogen III <=> S-Adenosyl-L-homocysteine + H+ + Precorrin 1  (cytosol)
   Genes: ERR2221098.contigs.RAST.CDS.1783 or ERR2221098.contigs.RAST.CDS.1785

16. precorrin-2 C20-methyltransferase (PC20M), EC 2.1.1.130
   S-Adenosyl-L-methionine + dihydrosirohydrochlorin => S-Adenosyl-L-homocysteine + H+ + Precorrin 3 A  (cytosol)
   Genes: ERR2221098.contigs.RAST.CDS.1379

17. precorrin-4 C11-methyltransferase (PC11M), EC 2.1.1.133
   S-Adenosyl-L-methionine + Precorrin 4 => S-Adenosyl-L-homocysteine + H+ + Precorrin 5  (cytosol)
   Genes: ERR2221098.contigs.RAST.CDS.1761

18. precorrin-8X methylmutase (PC8XM), EC 5.4.1.2
   H+ + Precorrin 8 => Hydrogenobyrinate  (cytosol)
   Genes: ERR2221098.contigs.RAST.CDS.1769

19. alpha-ribazole 5-phosphate phosphatase (RZ5PP), EC 3.1.3.-
   N1-(5-Phospho-alpha-D-ribosyl)-5,6-dimethylbenzimidazole + H2O => phosphate + N1-(alpha-D-ribosyl)-5,6-dimethylbenzimidazole  (cytosol)
   Genes: ERR2221098.contigs.RAST.CDS.1213

20. sirohydrochlorin cobaltochelatase, irreversible (SHCHCC2), EC 4.99.1.3
   Co2+ + sirohydrochlorin => cobalt-precorrin 2 + H+  (cytosol)
   Genes: ERR2221098.contigs.RAST.CDS.3350 or ERR2221098.contigs.RAST.CDS.3351 or ERR2221098.contigs.RAST.CDS.2068

21. precorrin-2 C20-methyltransferase (CPC2MT), EC 2.1.1.130
   S-Adenosyl-L-methionine + cobalt-precorrin 2 => S-Adenosyl-L-homocysteine + cobalt-precorrin 3 + H+  (cytosol)
   Genes: ERR2221098.contigs.RAST.CDS.1379

22. precorrin-3B C17-methyltransferase (CPC3MT), EC 2.1.1.131
   S-Adenosyl-L-methionine + cobalt-precorrin 3 => S-Adenosyl-L-homocysteine + cobalt-precorrin 4  (cytosol)
   Genes: ERR2221098.contigs.RAST.CDS.1763

23. precorrin-4 C11-methyltransferase (CPC4MT), EC 2.1.1.133
   S-Adenosyl-L-methionine + cobalt-precorrin 4 => S-Adenosyl-L-homocysteine + cobalt-precorrin 5 + H+  (cytosol)
   Genes: ERR2221098.contigs.RAST.CDS.1761

24. sirohydrochlorin ferrochelatase (SHCHF), EC 2.1.1.107, 1.3.1.76, 4.99.1.4
   Fe2+ + sirohydrochlorin => 3 H+ + Siroheme  (cytosol)
   Genes: ERR2221098.contigs.RAST.CDS.2068 or ERR2221098.contigs.RAST.CDS.1783

25. threonine-phosphate decarboxylase (THRPD), EC 4.1.1.81
   H+ + L-Threonine O-3-phosphate => D-1-Aminopropan-2-ol O-phosphate + CO2  (cytosol)
   Genes: ERR2221098.contigs.RAST.CDS.1767

Genes: ERR2221098.contigs.RAST.CDS.450, ERR2221098.contigs.RAST.CDS.1766, ERR2221098.contigs.RAST.CDS.1768, ERR2221098.contigs.RAST.CDS.449, ERR2221098.contigs.RAST.CDS.3795, ERR2221098.contigs.RAST.CDS.2049, ERR2221098.contigs.RAST.CDS.1379, ERR2221098.contigs.RAST.CDS.1763, ERR2221098.contigs.RAST.CDS.1761, ERR2221098.contigs.RAST.CDS.1769, ERR2221098.contigs.RAST.CDS.1785, ERR2221098.contigs.RAST.CDS.1783, ERR2221098.contigs.RAST.CDS.1213, ERR2221098.contigs.RAST.CDS.3350, ERR2221098.contigs.RAST.CDS.3351, ERR2221098.contigs.RAST.CDS.2068, ERR2221098.contigs.RAST.CDS.1767